Pathway: Ribosome - Remersonia thermophila
KEGG pathway rthe03010
Organism: Remersonia thermophila (Eukaryotes > Fungi > Ascomycetes > Sordariomycetes)
The steps and any description are KEGG's general ones. This genome's genes are matched to them by orthology.
Class: Genetic Information Processing > Translation

Genes:
  VTJ83DRAFT_1833 (98122680): large subunit ribosomal protein L1 [K02863]
  VTJ83DRAFT_4351 (98125475): large subunit ribosomal protein L10 [K02864]
  VTJ83DRAFT_2525 (98123449): large subunit ribosomal protein L10Ae [K02865]
  VTJ83DRAFT_4035 (98125124): large subunit ribosomal protein L10e [K02866]
  VTJ83DRAFT_5120 (98126330): large subunit ribosomal protein L11 [K02867]
  VTJ83DRAFT_2443 (98123358): large subunit ribosomal protein L11e [K02868]
  VTJ83DRAFT_5676 (98126946): large subunit ribosomal protein L12e [K02870]
  VTJ83DRAFT_3781 (98124841): large subunit ribosomal protein L13Ae [K02872]
  VTJ83DRAFT_5336 (98126569): large subunit ribosomal protein L13e [K02873]
  VTJ83DRAFT_3899 (98124971): large subunit ribosomal protein L14e [K02875]
  VTJ83DRAFT_1417 (98122218): large subunit ribosomal protein L15 [K02876]
  VTJ83DRAFT_6574 (98127944): large subunit ribosomal protein L15e [K02877]
  VTJ83DRAFT_7354 (98128811): large subunit ribosomal protein L17 [K02879]
  VTJ83DRAFT_314 (98124129): large subunit ribosomal protein L18Ae [K02882]
  VTJ83DRAFT_7484 (98128955): large subunit ribosomal protein L18e [K02883]
  VTJ83DRAFT_7541 (98129019): large subunit ribosomal protein L19e [K02885]
  VTJ83DRAFT_1948 (98122807): large subunit ribosomal protein L21 [K02888]
  VTJ83DRAFT_1592 (98122412): large subunit ribosomal protein L21e [K02889]
  VTJ83DRAFT_5601 (98126864): large subunit ribosomal protein L22e [K02891]
  VTJ83DRAFT_4932 (98126120): large subunit ribosomal protein L23 [K02892]
  VTJ83DRAFT_1073 (98121836): large subunit ribosomal protein L23Ae [K02893]
  VTJ83DRAFT_116 (98121932): large subunit ribosomal protein L23e [K02894]
  VTJ83DRAFT_6794 (98128188): large subunit ribosomal protein L24 [K02895]
  VTJ83DRAFT_3886 (98124957): large subunit ribosomal protein L24e [K02896]
  VTJ83DRAFT_4146 (98125247): large subunit ribosomal protein L24e [K02896]
  VTJ83DRAFT_6253 (98127588): large subunit ribosomal protein L26e [K02898]
  VTJ83DRAFT_3424 (98124445): large subunit ribosomal protein L27Ae [K02900]
  VTJ83DRAFT_6526 (98127891): large subunit ribosomal protein L27e [K02901]
  VTJ83DRAFT_6967 (98128380): large subunit ribosomal protein L28 [K02902]
  VTJ83DRAFT_1234 (98122015): large subunit ribosomal protein L28e [K02903]
  VTJ83DRAFT_941 (98129284): large subunit ribosomal protein L29e [K02905]
  VTJ83DRAFT_6512 (98127876): large subunit ribosomal protein L3 [K02906]
  VTJ83DRAFT_6833 (98128232): large subunit ribosomal protein L30 [K02907]
  VTJ83DRAFT_4034 (98125123): large subunit ribosomal protein L30e [K02908]
  VTJ83DRAFT_353 (98124562): large subunit ribosomal protein L31e [K02910]
  VTJ83DRAFT_6429 (98127783): large subunit ribosomal protein L32 [K02911]
  VTJ83DRAFT_890 (98129227): large subunit ribosomal protein L32e [K02912]
  VTJ83DRAFT_7381 (98128841): large subunit ribosomal protein L33 [K02913]
  VTJ83DRAFT_5761 (98127041): large subunit ribosomal protein L34 [K02914]
  VTJ83DRAFT_1294 (98122081): large subunit ribosomal protein L34e [K02915]
  VTJ83DRAFT_502 (98126218): large subunit ribosomal protein L35Ae [K02917]
  VTJ83DRAFT_2001 (98122868): large subunit ribosomal protein L35e [K02918]
  VTJ83DRAFT_3062 (98124046): large subunit ribosomal protein L36 [K02919]
  VTJ83DRAFT_528 (98126506): large subunit ribosomal protein L36e [K02920]
  VTJ83DRAFT_5693 (98126965): large subunit ribosomal protein L36e [K02920]
  VTJ83DRAFT_803 (98129131): large subunit ribosomal protein L37Ae [K02921]
  VTJ83DRAFT_1606 (98122428): large subunit ribosomal protein L37e [K02922]
  VTJ83DRAFT_5764 (98127044): large subunit ribosomal protein L38e [K02923]
  VTJ83DRAFT_906 (98129245): large subunit ribosomal protein L39e [K02924]
  VTJ83DRAFT_6625 (98128001): large subunit ribosomal protein L3e [K02925]
  VTJ83DRAFT_4784 (98125955): ubiquitin-large subunit ribosomal protein L40e [K02927]
  VTJ83DRAFT_710 (98128529): large subunit ribosomal protein L44e [K02929]
  VTJ83DRAFT_3466 (98124491): large subunit ribosomal protein L4e [K02930]
  VTJ83DRAFT_3522 (98124554): large subunit ribosomal protein L5 [K02931]
  VTJ83DRAFT_2002 (98122869): large subunit ribosomal protein L6e [K02934]
  VTJ83DRAFT_1155 (98121927): large subunit ribosomal protein L7/L12 [K02935]
  VTJ83DRAFT_5460 (98126707): large subunit ribosomal protein L7Ae [K02936]
  VTJ83DRAFT_1314 (98122104): large subunit ribosomal protein L7e [K02937]
  VTJ83DRAFT_2577 (98123506): large subunit ribosomal protein L8e [K02938]
  VTJ83DRAFT_2016 (98122884): large subunit ribosomal protein L9e [K02940]
  VTJ83DRAFT_2315 (98123216): large subunit ribosomal protein LP0 [K02941]
  VTJ83DRAFT_4026 (98125114): large subunit ribosomal protein LP1 [K02942]
  VTJ83DRAFT_1946 (98122805): large subunit ribosomal protein LP2 [K02943]
  VTJ83DRAFT_6502 (98127865): small subunit ribosomal protein S10e [K02947]
  VTJ83DRAFT_243 (98123343): small subunit ribosomal protein S11 [K02948]
  VTJ83DRAFT_2192 (98123079): small subunit ribosomal protein S11e [K02949]
  VTJ83DRAFT_4590 (98125740): small subunit ribosomal protein S12 [K02950]
  VTJ83DRAFT_1187 (98121962): small subunit ribosomal protein S12e [K02951]
  VTJ83DRAFT_5831 (98127119): small subunit ribosomal protein S13 [K02952]
  VTJ83DRAFT_5980 (98127284): small subunit ribosomal protein S13e [K02953]
  VTJ83DRAFT_3933 (98125010): small subunit ribosomal protein S14 [K02954]
  VTJ83DRAFT_1315 (98122105): small subunit ribosomal protein S14e [K02955]
  VTJ83DRAFT_1188 (98121963): small subunit ribosomal protein S15Ae [K02957]
  VTJ83DRAFT_1951 (98122811): small subunit ribosomal protein S15e [K02958]
  VTJ83DRAFT_1510 (98122322): small subunit ribosomal protein S16 [K02959]
  VTJ83DRAFT_656 (98127928): small subunit ribosomal protein S16e [K02960]
  VTJ83DRAFT_3001 (98123979): small subunit ribosomal protein S17 [K02961]
  VTJ83DRAFT_4294 (98125411): small subunit ribosomal protein S17e [K02962]
  VTJ83DRAFT_7350 (98128807): small subunit ribosomal protein S18 [K02963]
  VTJ83DRAFT_839 (98129170): small subunit ribosomal protein S18e [K02964]
  VTJ83DRAFT_6216 (98127547): small subunit ribosomal protein S19 [K02965]
  VTJ83DRAFT_1311 (98122101): small subunit ribosomal protein S19e [K02966]
  VTJ83DRAFT_6059 (98127372): small subunit ribosomal protein S2 [K02967]
  VTJ83DRAFT_83 (98129160): small subunit ribosomal protein S20e [K02969]
  VTJ83DRAFT_135 (98122143): small subunit ribosomal protein S21e [K02971]
  VTJ83DRAFT_6445 (98127801): small subunit ribosomal protein S23e [K02973]
  VTJ83DRAFT_4095 (98125190): small subunit ribosomal protein S24e [K02974]
  VTJ83DRAFT_6053 (98127366): small subunit ribosomal protein S26e [K02976]
  VTJ83DRAFT_6052 (98127365): ubiquitin-small subunit ribosomal protein S27Ae [K02977]
  VTJ83DRAFT_3915 (98124990): small subunit ribosomal protein S27e [K02978]
  VTJ83DRAFT_5297 (98126525): small subunit ribosomal protein S28e [K02979]
  VTJ83DRAFT_5739 (98127016): small subunit ribosomal protein S29e [K02980]
  VTJ83DRAFT_3043 (98124025): small subunit ribosomal protein S2e [K02981]
  VTJ83DRAFT_1688 (98122518): small subunit ribosomal protein S30e [K02983]
  VTJ83DRAFT_5873 (98127165): small subunit ribosomal protein S3Ae [K02984]
  VTJ83DRAFT_827 (98129157): small subunit ribosomal protein S3e [K02985]
  VTJ83DRAFT_4891 (98126074): small subunit ribosomal protein S4 [K02986]
  VTJ83DRAFT_1713 (98122547): small subunit ribosomal protein S4e [K02987]
  VTJ83DRAFT_6551 (98127919): small subunit ribosomal protein S5 [K02988]
  VTJ83DRAFT_6904 (98128311): small subunit ribosomal protein S5e [K02989]
  VTJ83DRAFT_1420 (98122222): small subunit ribosomal protein S6 [K02990]
  VTJ83DRAFT_6593 (98127965): small subunit ribosomal protein S6e [K02991]
  VTJ83DRAFT_5428 (98126671): small subunit ribosomal protein S7 [K02992]
  VTJ83DRAFT_2788 (98123740): small subunit ribosomal protein S7e [K02993]
  VTJ83DRAFT_697 (98128383): small subunit ribosomal protein S8 [K02994]
  VTJ83DRAFT_6591 (98127963): small subunit ribosomal protein S8e [K02995]
  VTJ83DRAFT_3390 (98124407): small subunit ribosomal protein S9 [K02996]
  VTJ83DRAFT_1593 (98122413): small subunit ribosomal protein S9e [K02997]
  VTJ83DRAFT_6342 (98127687): small subunit ribosomal protein SAe [K02998]
  VTJ83DRAFT_7546 (98129024): guanine nucleotide-binding protein subunit beta-2-like 1 protein [K14753]
  VTJ83DRAFT_3221 (98124220): peptidyl-tRNA hydrolase ICT1 (large subunit ribosomal protein L58) [K15033; EC 3.1.1.29]
  VTJ83DRAFT_6386 (98127735): small subunit ribosomal protein S23 [K17402]
  VTJ83DRAFT_2372 (98123279): small subunit ribosomal protein S29 [K17408]
  VTJ83DRAFT_7468 (98128937): small subunit ribosomal protein S35 [K17413]
  VTJ83DRAFT_7284 (98128733): large subunit ribosomal protein L41 [K17422]
  VTJ83DRAFT_2489 (98123408): large subunit ribosomal protein L43 [K17424]
  VTJ83DRAFT_801 (98129129): large subunit ribosomal protein L46 [K17427]
  VTJ83DRAFT_4792 (98125964): large subunit ribosomal protein L47 [K17428]
  VTJ83DRAFT_6173 (98127499): large subunit ribosomal protein L49 [K17430]
  VTJ83DRAFT_2184 (98123070): large subunit ribosomal protein L54 [K17435]
  VTJ83DRAFT_669 (98128072): large subunit ribosomal protein L25 [K17438]
  VTJ83DRAFT_5853 (98127143): large subunit ribosomal protein L35 [K17439]
  VTJ83DRAFT_6734 (98128122): large subunit ribosomal protein MRP49 [K17440]
  VTJ83DRAFT_6158 (98127482): small subunit ribosomal protein S37 [K27290]
